Glycolysis/gluconeogenesis in Bacteroides faecis ERR1022362
Subsystem of AGORA2 Bacteroides faecis ERR1022362, a genome-scale metabolic model of Bacteroides faecis ERR1022362, version 2.01. It holds 24 reactions and 36 genes.

1. Acetyl Coenzyme A Synthetase (ACS), EC 6.2.1.1
   Acetate + ATP + CoA → Acetyl-CoA + AMP + Diphosphate  (cytosol)

2. pyruvate dehydrogenase (dihydrolipoamide) reversible (PDHbr), EC 2.3.1.12
   S-Acetyldihydrolipoamide + CoA ⇌ Acetyl-CoA + dihydrolipoamide  (cytosol)
   Genes: ERR1022362.contigs.RAST.CDS.4223

3. pyruvate dehydrogenase (dihydrolipoamide dehydrogenase) (PDHc), EC 1.8.1.4
   dihydrolipoamide + NAD+ → H+ + lipoamide + NADH  (cytosol)
   Genes: ERR1022362.contigs.RAST.CDS.3147 or ERR1022362.contigs.RAST.CDS.4221 or (ERR1022362.contigs.RAST.CDS.4416 or ERR1022362.contigs.RAST.CDS.1493)

4. alcohol dehydrogenase (ethanol) (ALCD2x), EC 1.1.1.1, 1.1.1.71
   Ethanol + NAD+ ⇌ Acetaldehyde + H+ + NADH  (cytosol)
   Genes: ERR1022362.contigs.RAST.CDS.3963

5. Enolase (ENO), EC 4.2.1.11
   D-Glycerate 2-phosphate ⇌ H2O + Phosphoenolpyruvate  (cytosol)
   Genes: ERR1022362.contigs.RAST.CDS.2284

6. Pyruvate Kinase (PYK), EC 2.7.1.40
   ADP + H+ + Phosphoenolpyruvate → ATP + Pyruvate  (cytosol)
   Genes: ERR1022362.contigs.RAST.CDS.803

7. Pyruvate,phosphate dikinase. (PPDK), EC 2.7.9.1
   ATP + phosphate + Pyruvate → AMP + H+ + Phosphoenolpyruvate + Diphosphate  (cytosol)
   Genes: ERR1022362.contigs.RAST.CDS.2908

8. phosphoenolpyruvate synthase (PPS), EC 2.7.9.2
   ATP + H2O + Pyruvate → AMP + 2 H+ + Phosphoenolpyruvate + phosphate  (cytosol)
   Genes: ERR1022362.contigs.RAST.CDS.1706

9. aldose 1-epimerase (glucose), reversible (GALM1r), EC 5.1.3.3
   beta D-glucose ⇌ D-glucose  (cytosol)
   Genes: ERR1022362.contigs.RAST.CDS.3867 or ERR1022362.contigs.RAST.CDS.3276 or ERR1022362.contigs.RAST.CDS.797 or ERR1022362.contigs.RAST.CDS.2498 or ERR1022362.contigs.RAST.CDS.2502 or ERR1022362.contigs.RAST.CDS.3263

10. Hexokinase (D-Glucose:ATP) (HEX1), EC 2.7.1.1, 2.7.1.2
   ATP + D-glucose → ADP + D-Glucose 6-phosphate + H+  (cytosol)
   Genes: (ERR1022362.contigs.RAST.CDS.1164 or ERR1022362.contigs.RAST.CDS.688) or ERR1022362.contigs.RAST.CDS.1141

11. alpha-D-Glucose 6-phosphate ketol-isomerase (G6PI), EC 5.3.1.9
   D-Glucose 6-phosphate ⇌ beta-D-glucose 6-phosphate  (cytosol)
   Genes: ERR1022362.contigs.RAST.CDS.1930

12. beta-D-Glucose 6-phosphate ketol-isomerase (G6PI3), EC 5.3.1.9
   beta-D-glucose 6-phosphate ⇌ D-Fructose 6-phosphate  (cytosol)
   Genes: ERR1022362.contigs.RAST.CDS.1930

13. Phosphofructokinase (PFK), EC 2.7.1.11
   ATP + D-Fructose 6-phosphate → ADP + D-Fructose 1,6-bisphosphate + H+  (cytosol)
   Genes: ERR1022362.contigs.RAST.CDS.3490 or ERR1022362.contigs.RAST.CDS.2118 or ERR1022362.contigs.RAST.CDS.3331

14. Fructose-Bisphosphate Aldolase (FBA), EC 4.1.2.13
   D-Fructose 1,6-bisphosphate ⇌ Dihydroxyacetone phosphate + Glyceraldehyde 3-phosphate  (cytosol)
   Genes: ERR1022362.contigs.RAST.CDS.2383 or (ERR1022362.contigs.RAST.CDS.2348 or ERR1022362.contigs.RAST.CDS.3335)

15. Triose-Phosphate Isomerase (TPI), EC 5.3.1.1
   Dihydroxyacetone phosphate ⇌ Glyceraldehyde 3-phosphate  (cytosol)
   Genes: ERR1022362.contigs.RAST.CDS.4530 or ERR1022362.contigs.RAST.CDS.4529

16. Glyceraldehyde-3-Phosphate Dehydrogenase (GAPD), EC 1.2.1.12, 1.2.1.59
   Glyceraldehyde 3-phosphate + NAD+ + phosphate ⇌ 3-Phospho-D-glyceroyl phosphate + H+ + NADH  (cytosol)
   Genes: ERR1022362.contigs.RAST.CDS.1383

17. Phosphoglycerate Kinase (PGK), EC 2.7.2.3
   3-Phospho-D-glycerate + ATP ⇌ 3-Phospho-D-glyceroyl phosphate + ADP  (cytosol)
   Genes: ERR1022362.contigs.RAST.CDS.2363

18. Fructose-Bisphosphatase (FBP), EC 3.1.3.11
   D-Fructose 1,6-bisphosphate + H2O → D-Fructose 6-phosphate + phosphate  (cytosol)
   Genes: ERR1022362.contigs.RAST.CDS.623

19. Glucose-6-Phosphate Isomerase (PGI), EC 5.3.1.9
   D-Glucose 6-phosphate ⇌ D-Fructose 6-phosphate  (cytosol)
   Genes: ERR1022362.contigs.RAST.CDS.1930

20. phosphoglucomutase (PGMT2), EC 5.4.2.2
   beta D-Glucose 1-phosphate ⇌ beta-D-glucose 6-phosphate  (cytosol)
   Genes: ERR1022362.contigs.RAST.CDS.1933

21. Phosphoglucomutase (PGMT), EC 5.4.2.2, 5.4.2.5, 5.4.2.8
   D-Glucose 1-phosphate ⇌ D-Glucose 6-phosphate  (cytosol)
   Genes: ERR1022362.contigs.RAST.CDS.1473

22. ATPD-glucose 6-phosphotransferase (HEXb), EC 2.7.1.1
   ATP + beta D-glucose → ADP + beta-D-glucose 6-phosphate + H+  (cytosol)
   Genes: (ERR1022362.contigs.RAST.CDS.1164 or ERR1022362.contigs.RAST.CDS.688) or ERR1022362.contigs.RAST.CDS.1141

23. Phosphofructokinase (PFK_2), EC 2.7.1.11
   ATP + D-Tagatose 6-phosphate → ADP + H+ + D-Tagatose 1,6-biphosphate  (cytosol)
   Genes: ERR1022362.contigs.RAST.CDS.3331 or ERR1022362.contigs.RAST.CDS.2118 or ERR1022362.contigs.RAST.CDS.3490

24. Phosphoglycerate Mutase (PGM), EC 5.4.2.1, 5.4.2.11, 5.4.2.12
   D-Glycerate 2-phosphate ⇌ 3-Phospho-D-glycerate  (cytosol)
   Genes: (ERR1022362.contigs.RAST.CDS.3334 or ERR1022362.contigs.RAST.CDS.2349) or ERR1022362.contigs.RAST.CDS.2057

Genes: ERR1022362.contigs.RAST.CDS.3963, ERR1022362.contigs.RAST.CDS.2284, ERR1022362.contigs.RAST.CDS.2383, ERR1022362.contigs.RAST.CDS.2348, ERR1022362.contigs.RAST.CDS.3335, ERR1022362.contigs.RAST.CDS.623, ERR1022362.contigs.RAST.CDS.1930, ERR1022362.contigs.RAST.CDS.3867, ERR1022362.contigs.RAST.CDS.3276, ERR1022362.contigs.RAST.CDS.797, ERR1022362.contigs.RAST.CDS.2498, ERR1022362.contigs.RAST.CDS.2502, ERR1022362.contigs.RAST.CDS.3263, ERR1022362.contigs.RAST.CDS.1383, ERR1022362.contigs.RAST.CDS.1164, ERR1022362.contigs.RAST.CDS.688, ERR1022362.contigs.RAST.CDS.1141, ERR1022362.contigs.RAST.CDS.4223, ERR1022362.contigs.RAST.CDS.3147, ERR1022362.contigs.RAST.CDS.4221, ERR1022362.contigs.RAST.CDS.4416, ERR1022362.contigs.RAST.CDS.1493, ERR1022362.contigs.RAST.CDS.3490, ERR1022362.contigs.RAST.CDS.2118, ERR1022362.contigs.RAST.CDS.3331, ERR1022362.contigs.RAST.CDS.2363, ERR1022362.contigs.RAST.CDS.3334, ERR1022362.contigs.RAST.CDS.2349, ERR1022362.contigs.RAST.CDS.2057, ERR1022362.contigs.RAST.CDS.1473, ERR1022362.contigs.RAST.CDS.1933, ERR1022362.contigs.RAST.CDS.2908, ERR1022362.contigs.RAST.CDS.1706, ERR1022362.contigs.RAST.CDS.803, ERR1022362.contigs.RAST.CDS.4530, ERR1022362.contigs.RAST.CDS.4529